# ORUFI01G04670 targets (part 5 of 8)

Organism: Oryza rufipogon
Source: PlantRegMap
Method: promoter scan with the factor's binding motif, no further support

Genes with the motif in their promoter, continued:
ORUFI05G19290 ORUFI05G19320 ORUFI05G19340 ORUFI05G19360 ORUFI05G19370 ORUFI05G19380 ORUFI05G19390 ORUFI05G19410 ORUFI05G19420 ORUFI05G19500 ORUFI05G19520 ORUFI05G19560 ORUFI05G19590 ORUFI05G19630 ORUFI05G19640 ORUFI05G19690 ORUFI05G19750 ORUFI05G19760 ORUFI05G19800 ORUFI05G19840 ORUFI05G19860 ORUFI05G19880 ORUFI05G19900 ORUFI05G19940 ORUFI05G19970
ORUFI05G19980 ORUFI05G19990 ORUFI05G20000 ORUFI05G20030 ORUFI05G20060 ORUFI05G20070 ORUFI05G20090 ORUFI05G20100 ORUFI05G20130 ORUFI05G20190 ORUFI05G20200 ORUFI05G20210 ORUFI05G20260 ORUFI05G20270 ORUFI05G20280 ORUFI05G20300 ORUFI05G20310 ORUFI05G20330 ORUFI05G20390 ORUFI05G20410 ORUFI05G20420 ORUFI05G20430 ORUFI05G20440 ORUFI05G20460 ORUFI05G20480
ORUFI05G20500 ORUFI05G20550 ORUFI05G20560 ORUFI05G20570 ORUFI05G20600 ORUFI05G20620 ORUFI05G20630 ORUFI05G20640 ORUFI05G20650 ORUFI05G20670 ORUFI05G20680 ORUFI05G20690 ORUFI05G20700 ORUFI05G20730 ORUFI05G20750 ORUFI05G20760 ORUFI05G20800 ORUFI05G20810 ORUFI05G20830 ORUFI05G20850 ORUFI05G20890 ORUFI05G20900 ORUFI05G20960 ORUFI05G20970 ORUFI05G21010
ORUFI05G21040 ORUFI05G21050 ORUFI05G21070 ORUFI05G21080 ORUFI05G21090 ORUFI05G21110 ORUFI05G21120 ORUFI05G21130 ORUFI05G21140 ORUFI05G21160 ORUFI05G21170 ORUFI05G21190 ORUFI05G21200 ORUFI05G21210 ORUFI05G21240 ORUFI05G21300 ORUFI05G21310 ORUFI05G21400 ORUFI05G21410 ORUFI05G21420 ORUFI05G21430 ORUFI05G21440 ORUFI05G21480 ORUFI05G21490 ORUFI05G21500
ORUFI05G21510 ORUFI05G21520 ORUFI05G21530 ORUFI05G21550 ORUFI05G21590 ORUFI05G21610 ORUFI05G21640 ORUFI05G21660 ORUFI05G21670 ORUFI05G21720 ORUFI05G21790 ORUFI05G21800 ORUFI05G21830 ORUFI05G21840 ORUFI05G21890 ORUFI05G21900 ORUFI05G21950 ORUFI05G21960 ORUFI05G22000 ORUFI05G22010 ORUFI05G22020 ORUFI05G22030 ORUFI05G22040 ORUFI05G22150 ORUFI05G22170
ORUFI05G22200 ORUFI05G22240 ORUFI05G22270 ORUFI05G22310 ORUFI05G22320 ORUFI05G22350 ORUFI05G22360 ORUFI05G22420 ORUFI05G22430 ORUFI05G22440 ORUFI05G22450 ORUFI05G22460 ORUFI05G22470 ORUFI05G22520 ORUFI05G22540 ORUFI05G22550 ORUFI05G22610 ORUFI05G22630 ORUFI05G22640 ORUFI05G22650 ORUFI05G22680 ORUFI05G22710 ORUFI05G22730 ORUFI05G22790 ORUFI05G22820
ORUFI05G22830 ORUFI05G22850 ORUFI05G22870 ORUFI05G22900 ORUFI05G22950 ORUFI05G23010 ORUFI05G23030 ORUFI05G23050 ORUFI05G23070 ORUFI05G23080 ORUFI05G23100 ORUFI05G23110 ORUFI05G23140 ORUFI05G23180 ORUFI05G23230 ORUFI05G23240 ORUFI05G23250 ORUFI05G23260 ORUFI05G23270 ORUFI05G23370 ORUFI05G23420 ORUFI05G23430 ORUFI05G23440 ORUFI05G23450 ORUFI05G23470
ORUFI05G23480 ORUFI05G23490 ORUFI05G23500 ORUFI05G23540 ORUFI05G23550 ORUFI05G23560 ORUFI05G23580 ORUFI05G23590 ORUFI05G23610 ORUFI05G23670 ORUFI05G23680 ORUFI05G23700 ORUFI05G23710 ORUFI05G23730 ORUFI05G23750 ORUFI05G23770 ORUFI05G23790 ORUFI05G23810 ORUFI05G23840 ORUFI05G23850 ORUFI05G23870 ORUFI05G23900 ORUFI05G23950 ORUFI05G23960 ORUFI05G23970
ORUFI05G23990 ORUFI05G24000 ORUFI05G24040 ORUFI05G24050 ORUFI05G24090 ORUFI05G24120 ORUFI05G24130 ORUFI05G24140 ORUFI05G24150 ORUFI05G24190 ORUFI05G24220 ORUFI05G24240 ORUFI05G24260 ORUFI05G24290 ORUFI05G24330 ORUFI05G24340 ORUFI05G24360 ORUFI05G24370 ORUFI05G24380 ORUFI05G24400 ORUFI05G24410 ORUFI05G24430 ORUFI05G24510 ORUFI05G24530 ORUFI05G24540
ORUFI05G24580 ORUFI05G24610 ORUFI05G24660 ORUFI05G24670 ORUFI05G24690 ORUFI05G24720 ORUFI05G24730 ORUFI05G24740 ORUFI05G24750 ORUFI05G24770 ORUFI05G24780 ORUFI05G24810 ORUFI05G24830 ORUFI05G24840 ORUFI05G24850 ORUFI05G24860 ORUFI05G24880 ORUFI05G24950 ORUFI05G25020 ORUFI05G25030 ORUFI05G25050 ORUFI05G25060 ORUFI05G25090 ORUFI05G25140 ORUFI05G25150
ORUFI05G25170 ORUFI05G25180 ORUFI05G25230 ORUFI05G25240 ORUFI05G25250 ORUFI05G25280 ORUFI05G25290 ORUFI05G25330 ORUFI05G25340 ORUFI05G25380 ORUFI05G25420 ORUFI05G25460 ORUFI05G25500 ORUFI05G25510 ORUFI05G25550 ORUFI05G25580 ORUFI05G25670 ORUFI05G25680 ORUFI05G25700 ORUFI05G25710 ORUFI05G25720 ORUFI05G25770 ORUFI05G25780 ORUFI05G25790 ORUFI05G25800
ORUFI05G25830 ORUFI05G25860 ORUFI05G25910 ORUFI05G25930 ORUFI05G25940 ORUFI05G26010 ORUFI05G26020 ORUFI05G26100 ORUFI05G26110 ORUFI05G26130 ORUFI05G26210 ORUFI05G26240 ORUFI05G26270 ORUFI05G26280 ORUFI05G26290 ORUFI05G26340 ORUFI05G26360 ORUFI05G26370 ORUFI05G26440 ORUFI05G26460 ORUFI05G26470 ORUFI05G26490 ORUFI05G26500 ORUFI05G26510 ORUFI05G26530
ORUFI05G26540 ORUFI05G26550 ORUFI05G26560 ORUFI05G26580 ORUFI05G26590 ORUFI05G26600 ORUFI05G26610 ORUFI05G26640 ORUFI05G26690 ORUFI05G26710 ORUFI05G26720 ORUFI05G26730 ORUFI05G26750 ORUFI05G26790 ORUFI05G26810 ORUFI05G26840 ORUFI05G26850 ORUFI05G26860 ORUFI05G26890 ORUFI05G26910 ORUFI05G26920 ORUFI05G26950 ORUFI05G26980 ORUFI05G27000 ORUFI05G27040
ORUFI05G27050 ORUFI05G27110 ORUFI05G27120 ORUFI05G27130 ORUFI05G27140 ORUFI05G27170 ORUFI05G27180 ORUFI05G27190 ORUFI05G27230 ORUFI05G27250 ORUFI05G27280 ORUFI05G27320 ORUFI05G27330 ORUFI05G27370 ORUFI05G27380 ORUFI05G27390 ORUFI05G27400 ORUFI05G27410 ORUFI05G27430 ORUFI05G27440 ORUFI05G27450 ORUFI05G27490 ORUFI05G27510 ORUFI05G27530 ORUFI05G27560
ORUFI05G27570 ORUFI05G27590 ORUFI05G27600 ORUFI05G27610 ORUFI05G27630 ORUFI05G27640 ORUFI05G27650 ORUFI05G27660 ORUFI05G27680 ORUFI05G27690 ORUFI05G27710 ORUFI05G27720 ORUFI05G27730 ORUFI05G27740 ORUFI05G27790 ORUFI05G27810 ORUFI05G27830 ORUFI05G27860 ORUFI05G27870 ORUFI05G27890 ORUFI05G27900 ORUFI05G27940 ORUFI05G27950 ORUFI05G27980 ORUFI05G27990
ORUFI05G28000 ORUFI05G28010 ORUFI05G28050 ORUFI05G28060 ORUFI05G28080 ORUFI05G28090 ORUFI05G28100 ORUFI05G28110 ORUFI05G28120 ORUFI05G28130 ORUFI05G28190 ORUFI05G28220 ORUFI05G28240 ORUFI05G28260 ORUFI05G28310 ORUFI05G28340 ORUFI05G28360 ORUFI05G28380 ORUFI05G28390 ORUFI05G28400 ORUFI05G28460 ORUFI05G28480 ORUFI05G28500 ORUFI05G28510 ORUFI05G28520
ORUFI05G28540 ORUFI05G28570 ORUFI05G28580 ORUFI05G28590 ORUFI05G28610 ORUFI05G28620 ORUFI05G28660 ORUFI05G28680 ORUFI05G28690 ORUFI05G28770 ORUFI05G28780 ORUFI05G28800 ORUFI05G28840 ORUFI05G28850 ORUFI05G28860 ORUFI05G28870 ORUFI05G28900 ORUFI05G28930 ORUFI05G28960 ORUFI05G28990 ORUFI05G29030 ORUFI05G29080 ORUFI05G29090 ORUFI05G29110 ORUFI05G29140
ORUFI05G29180 ORUFI05G29200 ORUFI05G29260 ORUFI05G29270 ORUFI05G29340 ORUFI05G29360 ORUFI05G29370 ORUFI05G29400 ORUFI05G29410 ORUFI05G29480 ORUFI05G29510 ORUFI05G29520 ORUFI05G29560 ORUFI05G29630 ORUFI05G29650 ORUFI05G29680 ORUFI05G29720 ORUFI05G29810 ORUFI05G29830 ORUFI05G29850 ORUFI05G29920 ORUFI05G29930 ORUFI05G29940 ORUFI05G29960 ORUFI05G29970
ORUFI05G30000 ORUFI05G30050 ORUFI05G30080 ORUFI05G30090 ORUFI05G30110 ORUFI05G30120 ORUFI05G30140 ORUFI05G30170 ORUFI05G30180 ORUFI05G30200 ORUFI05G30220 ORUFI05G30230 ORUFI05G30250 ORUFI05G30260 ORUFI05G30270 ORUFI05G30340 ORUFI06G00020 ORUFI06G00030 ORUFI06G00040 ORUFI06G00060 ORUFI06G00070 ORUFI06G00110 ORUFI06G00170 ORUFI06G00200 ORUFI06G00230
ORUFI06G00260 ORUFI06G00310 ORUFI06G00330 ORUFI06G00400 ORUFI06G00520 ORUFI06G00530 ORUFI06G00540 ORUFI06G00560 ORUFI06G00590 ORUFI06G00600 ORUFI06G00610 ORUFI06G00660 ORUFI06G00680 ORUFI06G00730 ORUFI06G00760 ORUFI06G00780 ORUFI06G00800 ORUFI06G00820 ORUFI06G00830 ORUFI06G00850 ORUFI06G00860 ORUFI06G00870 ORUFI06G00880 ORUFI06G00900 ORUFI06G00960
ORUFI06G00970 ORUFI06G00980 ORUFI06G00990 ORUFI06G01020 ORUFI06G01030 ORUFI06G01080 ORUFI06G01110 ORUFI06G01120 ORUFI06G01140 ORUFI06G01150 ORUFI06G01160 ORUFI06G01180 ORUFI06G01190 ORUFI06G01200 ORUFI06G01220 ORUFI06G01250 ORUFI06G01290 ORUFI06G01320 ORUFI06G01330 ORUFI06G01360 ORUFI06G01380 ORUFI06G01460 ORUFI06G01480 ORUFI06G01500 ORUFI06G01510
ORUFI06G01540 ORUFI06G01550 ORUFI06G01560 ORUFI06G01590 ORUFI06G01600 ORUFI06G01650 ORUFI06G01660 ORUFI06G01690 ORUFI06G01730 ORUFI06G01740 ORUFI06G01760 ORUFI06G01770 ORUFI06G01780 ORUFI06G01790 ORUFI06G01820 ORUFI06G01840 ORUFI06G01850 ORUFI06G01880 ORUFI06G01910 ORUFI06G01930 ORUFI06G01970 ORUFI06G01980 ORUFI06G01990 ORUFI06G02000 ORUFI06G02010
ORUFI06G02050 ORUFI06G02060 ORUFI06G02090 ORUFI06G02110 ORUFI06G02120 ORUFI06G02130 ORUFI06G02170 ORUFI06G02190 ORUFI06G02200 ORUFI06G02210 ORUFI06G02250 ORUFI06G02290 ORUFI06G02340 ORUFI06G02350 ORUFI06G02370 ORUFI06G02390 ORUFI06G02410 ORUFI06G02430 ORUFI06G02440 ORUFI06G02450 ORUFI06G02460 ORUFI06G02470 ORUFI06G02510 ORUFI06G02520 ORUFI06G02530
ORUFI06G02600 ORUFI06G02610 ORUFI06G02620 ORUFI06G02690 ORUFI06G02710 ORUFI06G02740 ORUFI06G02750 ORUFI06G02760 ORUFI06G02770 ORUFI06G02790 ORUFI06G02830 ORUFI06G02850 ORUFI06G02860 ORUFI06G02870 ORUFI06G02930 ORUFI06G02940 ORUFI06G02950 ORUFI06G02960 ORUFI06G02990 ORUFI06G03000 ORUFI06G03010 ORUFI06G03020 ORUFI06G03040 ORUFI06G03060 ORUFI06G03070
ORUFI06G03150 ORUFI06G03160 ORUFI06G03220 ORUFI06G03270 ORUFI06G03280 ORUFI06G03290 ORUFI06G03300 ORUFI06G03330 ORUFI06G03350 ORUFI06G03360 ORUFI06G03380 ORUFI06G03390 ORUFI06G03400 ORUFI06G03430 ORUFI06G03440 ORUFI06G03490 ORUFI06G03500 ORUFI06G03520 ORUFI06G03580 ORUFI06G03590 ORUFI06G03600 ORUFI06G03610 ORUFI06G03620 ORUFI06G03640 ORUFI06G03660
ORUFI06G03680 ORUFI06G03700 ORUFI06G03710 ORUFI06G03720 ORUFI06G03770 ORUFI06G03780 ORUFI06G03800 ORUFI06G03810 ORUFI06G03820 ORUFI06G03840 ORUFI06G03860 ORUFI06G03900 ORUFI06G03940 ORUFI06G03950 ORUFI06G03980 ORUFI06G03990 ORUFI06G04000 ORUFI06G04020 ORUFI06G04030 ORUFI06G04040 ORUFI06G04060 ORUFI06G04110 ORUFI06G04120 ORUFI06G04140 ORUFI06G04160
ORUFI06G04170 ORUFI06G04190 ORUFI06G04210 ORUFI06G04240 ORUFI06G04260 ORUFI06G04300 ORUFI06G04310 ORUFI06G04340 ORUFI06G04420 ORUFI06G04430 ORUFI06G04440 ORUFI06G04460 ORUFI06G04480 ORUFI06G04510 ORUFI06G04520 ORUFI06G04530 ORUFI06G04540 ORUFI06G04570 ORUFI06G04590 ORUFI06G04620 ORUFI06G04640 ORUFI06G04680 ORUFI06G04720 ORUFI06G04750 ORUFI06G04760
ORUFI06G04780 ORUFI06G04790 ORUFI06G04800 ORUFI06G04830 ORUFI06G04840 ORUFI06G04850 ORUFI06G04870 ORUFI06G04880 ORUFI06G04890 ORUFI06G04900 ORUFI06G04920 ORUFI06G04930 ORUFI06G04980 ORUFI06G04990 ORUFI06G05030 ORUFI06G05050 ORUFI06G05070 ORUFI06G05090 ORUFI06G05120 ORUFI06G05130 ORUFI06G05160 ORUFI06G05180 ORUFI06G05190 ORUFI06G05200 ORUFI06G05220
ORUFI06G05260 ORUFI06G05300 ORUFI06G05320 ORUFI06G05330 ORUFI06G05340 ORUFI06G05360 ORUFI06G05370 ORUFI06G05380 ORUFI06G05440 ORUFI06G05450 ORUFI06G05470 ORUFI06G05480 ORUFI06G05520 ORUFI06G05540 ORUFI06G05560 ORUFI06G05580 ORUFI06G05590 ORUFI06G05610 ORUFI06G05630 ORUFI06G05640 ORUFI06G05670 ORUFI06G05710 ORUFI06G05770 ORUFI06G05780 ORUFI06G05790
ORUFI06G05800 ORUFI06G05810 ORUFI06G05840 ORUFI06G05850 ORUFI06G05860 ORUFI06G05870 ORUFI06G05880 ORUFI06G05920 ORUFI06G05940 ORUFI06G05960 ORUFI06G05970 ORUFI06G05990 ORUFI06G06010 ORUFI06G06030 ORUFI06G06040 ORUFI06G06080 ORUFI06G06090 ORUFI06G06130 ORUFI06G06140 ORUFI06G06190 ORUFI06G06200 ORUFI06G06260 ORUFI06G06280 ORUFI06G06320 ORUFI06G06330
ORUFI06G06340 ORUFI06G06360 ORUFI06G06370 ORUFI06G06400 ORUFI06G06410 ORUFI06G06420 ORUFI06G06440 ORUFI06G06450 ORUFI06G06470 ORUFI06G06520 ORUFI06G06530 ORUFI06G06560 ORUFI06G06580 ORUFI06G06590 ORUFI06G06600 ORUFI06G06610 ORUFI06G06620 ORUFI06G06630 ORUFI06G06640 ORUFI06G06700 ORUFI06G06720 ORUFI06G06730 ORUFI06G06740 ORUFI06G06780 ORUFI06G06790
ORUFI06G06800 ORUFI06G06820 ORUFI06G06830 ORUFI06G06850 ORUFI06G06860 ORUFI06G06890 ORUFI06G06920 ORUFI06G06930 ORUFI06G06960 ORUFI06G06990 ORUFI06G07020 ORUFI06G07030 ORUFI06G07040 ORUFI06G07090 ORUFI06G07130 ORUFI06G07160 ORUFI06G07190 ORUFI06G07230 ORUFI06G07240 ORUFI06G07250 ORUFI06G07260 ORUFI06G07270 ORUFI06G07300 ORUFI06G07320 ORUFI06G07340
ORUFI06G07370 ORUFI06G07380 ORUFI06G07400 ORUFI06G07410 ORUFI06G07420 ORUFI06G07440 ORUFI06G07450 ORUFI06G07470 ORUFI06G07500 ORUFI06G07510 ORUFI06G07520 ORUFI06G07540 ORUFI06G07550 ORUFI06G07560 ORUFI06G07570 ORUFI06G07590 ORUFI06G07600 ORUFI06G07610 ORUFI06G07650 ORUFI06G07660 ORUFI06G07700 ORUFI06G07720 ORUFI06G07730 ORUFI06G07760 ORUFI06G07810
ORUFI06G07840 ORUFI06G07870 ORUFI06G07880 ORUFI06G07890 ORUFI06G07930 ORUFI06G07960 ORUFI06G07980 ORUFI06G07990 ORUFI06G08000 ORUFI06G08030 ORUFI06G08040 ORUFI06G08060 ORUFI06G08080 ORUFI06G08090 ORUFI06G08120 ORUFI06G08140 ORUFI06G08190 ORUFI06G08200 ORUFI06G08240 ORUFI06G08260 ORUFI06G08270 ORUFI06G08290 ORUFI06G08300 ORUFI06G08320 ORUFI06G08340
ORUFI06G08360 ORUFI06G08380 ORUFI06G08400 ORUFI06G08430 ORUFI06G08440 ORUFI06G08450 ORUFI06G08460 ORUFI06G08480 ORUFI06G08490 ORUFI06G08510 ORUFI06G08530 ORUFI06G08550 ORUFI06G08570 ORUFI06G08600 ORUFI06G08620 ORUFI06G08690 ORUFI06G08700 ORUFI06G08720 ORUFI06G08740 ORUFI06G08780 ORUFI06G08790 ORUFI06G08840 ORUFI06G08860 ORUFI06G08890 ORUFI06G08900
ORUFI06G08930 ORUFI06G08990 ORUFI06G09000 ORUFI06G09010 ORUFI06G09020 ORUFI06G09030 ORUFI06G09060 ORUFI06G09070 ORUFI06G09080 ORUFI06G09090 ORUFI06G09140 ORUFI06G09160 ORUFI06G09190 ORUFI06G09270 ORUFI06G09310 ORUFI06G09320 ORUFI06G09390 ORUFI06G09430 ORUFI06G09440 ORUFI06G09450 ORUFI06G09470 ORUFI06G09480 ORUFI06G09520 ORUFI06G09540 ORUFI06G09570
ORUFI06G09600 ORUFI06G09610 ORUFI06G09620 ORUFI06G09630 ORUFI06G09640 ORUFI06G09660 ORUFI06G09680 ORUFI06G09690 ORUFI06G09700 ORUFI06G09710 ORUFI06G09720 ORUFI06G09740 ORUFI06G09760 ORUFI06G09770 ORUFI06G09780 ORUFI06G09790 ORUFI06G09800 ORUFI06G09810 ORUFI06G09820 ORUFI06G09830 ORUFI06G09840 ORUFI06G09850 ORUFI06G09860 ORUFI06G09890 ORUFI06G09900
ORUFI06G09910 ORUFI06G09920 ORUFI06G09930 ORUFI06G09980 ORUFI06G09990 ORUFI06G10000 ORUFI06G10050 ORUFI06G10060 ORUFI06G10080 ORUFI06G10110 ORUFI06G10140 ORUFI06G10170 ORUFI06G10180 ORUFI06G10220 ORUFI06G10230 ORUFI06G10290 ORUFI06G10300 ORUFI06G10310 ORUFI06G10320 ORUFI06G10330 ORUFI06G10360 ORUFI06G10370 ORUFI06G10400 ORUFI06G10410 ORUFI06G10440
ORUFI06G10460 ORUFI06G10470 ORUFI06G10510 ORUFI06G10530 ORUFI06G10550 ORUFI06G10570 ORUFI06G10580 ORUFI06G10590 ORUFI06G10600 ORUFI06G10610 ORUFI06G10660 ORUFI06G10680 ORUFI06G10690 ORUFI06G10710 ORUFI06G10730 ORUFI06G10770 ORUFI06G10790 ORUFI06G10870 ORUFI06G10880 ORUFI06G10900 ORUFI06G10940 ORUFI06G10960 ORUFI06G10970 ORUFI06G10990 ORUFI06G11010
ORUFI06G11030 ORUFI06G11060 ORUFI06G11070 ORUFI06G11120 ORUFI06G11130 ORUFI06G11160 ORUFI06G11180 ORUFI06G11190 ORUFI06G11220 ORUFI06G11230 ORUFI06G11260 ORUFI06G11270 ORUFI06G11290 ORUFI06G11370 ORUFI06G11400 ORUFI06G11410 ORUFI06G11430 ORUFI06G11440 ORUFI06G11500 ORUFI06G11510 ORUFI06G11520 ORUFI06G11550 ORUFI06G11560 ORUFI06G11570 ORUFI06G11600
ORUFI06G11620 ORUFI06G11630 ORUFI06G11710 ORUFI06G11730 ORUFI06G11740 ORUFI06G11760 ORUFI06G11780 ORUFI06G11800 ORUFI06G11880 ORUFI06G11890 ORUFI06G11910 ORUFI06G11950 ORUFI06G11960 ORUFI06G12030 ORUFI06G12040 ORUFI06G12050 ORUFI06G12100 ORUFI06G12130 ORUFI06G12190 ORUFI06G12260 ORUFI06G12270 ORUFI06G12290 ORUFI06G12300 ORUFI06G12320 ORUFI06G12360
ORUFI06G12370 ORUFI06G12380 ORUFI06G12390 ORUFI06G12420 ORUFI06G12450 ORUFI06G12480 ORUFI06G12490 ORUFI06G12500 ORUFI06G12540 ORUFI06G12550 ORUFI06G12560 ORUFI06G12570 ORUFI06G12580 ORUFI06G12660 ORUFI06G12670 ORUFI06G12700 ORUFI06G12730 ORUFI06G12760 ORUFI06G12770 ORUFI06G12800 ORUFI06G12820 ORUFI06G12830 ORUFI06G12840 ORUFI06G12850 ORUFI06G12900
ORUFI06G12910 ORUFI06G12970 ORUFI06G12980 ORUFI06G12990 ORUFI06G13000 ORUFI06G13090 ORUFI06G13180 ORUFI06G13200 ORUFI06G13210 ORUFI06G13260 ORUFI06G13380 ORUFI06G13390 ORUFI06G13400 ORUFI06G13420 ORUFI06G13450 ORUFI06G13460 ORUFI06G13480 ORUFI06G13510 ORUFI06G13560 ORUFI06G13570 ORUFI06G13590 ORUFI06G13610 ORUFI06G13640 ORUFI06G13650 ORUFI06G13670
ORUFI06G13680 ORUFI06G13690 ORUFI06G13710 ORUFI06G13750 ORUFI06G13770 ORUFI06G13790 ORUFI06G13800 ORUFI06G13820 ORUFI06G13830 ORUFI06G13870 ORUFI06G13880 ORUFI06G13890 ORUFI06G13900 ORUFI06G13920 ORUFI06G13950 ORUFI06G13970 ORUFI06G13990 ORUFI06G14030 ORUFI06G14060 ORUFI06G14110 ORUFI06G14120 ORUFI06G14140 ORUFI06G14150 ORUFI06G14170 ORUFI06G14180
ORUFI06G14190 ORUFI06G14210 ORUFI06G14220 ORUFI06G14250 ORUFI06G14260 ORUFI06G14280 ORUFI06G14290 ORUFI06G14300 ORUFI06G14310 ORUFI06G14350 ORUFI06G14360 ORUFI06G14370 ORUFI06G14390 ORUFI06G14430 ORUFI06G14480 ORUFI06G14490 ORUFI06G14500 ORUFI06G14540 ORUFI06G14560 ORUFI06G14580 ORUFI06G14590 ORUFI06G14630 ORUFI06G14680 ORUFI06G14700 ORUFI06G14710
ORUFI06G14750 ORUFI06G14780 ORUFI06G14810 ORUFI06G14840 ORUFI06G14870 ORUFI06G14890 ORUFI06G14910 ORUFI06G14920 ORUFI06G14940 ORUFI06G14950 ORUFI06G14980 ORUFI06G15080 ORUFI06G15100 ORUFI06G15110 ORUFI06G15130 ORUFI06G15140 ORUFI06G15230 ORUFI06G15260 ORUFI06G15270 ORUFI06G15330 ORUFI06G15350 ORUFI06G15420 ORUFI06G15450 ORUFI06G15470 ORUFI06G15540
ORUFI06G15550 ORUFI06G15590 ORUFI06G15630 ORUFI06G15640 ORUFI06G15670 ORUFI06G15700 ORUFI06G15720 ORUFI06G15770 ORUFI06G15790 ORUFI06G15800 ORUFI06G15810 ORUFI06G15820 ORUFI06G15880 ORUFI06G15890 ORUFI06G15970 ORUFI06G15980 ORUFI06G16000 ORUFI06G16010 ORUFI06G16020 ORUFI06G16030 ORUFI06G16040 ORUFI06G16050 ORUFI06G16070 ORUFI06G16100 ORUFI06G16130
ORUFI06G16150 ORUFI06G16180 ORUFI06G16210 ORUFI06G16220 ORUFI06G16310 ORUFI06G16330 ORUFI06G16380 ORUFI06G16390 ORUFI06G16400 ORUFI06G16430 ORUFI06G16470 ORUFI06G16510 ORUFI06G16590 ORUFI06G16600 ORUFI06G16650 ORUFI06G16710 ORUFI06G16750 ORUFI06G16760 ORUFI06G16820 ORUFI06G16830 ORUFI06G16850 ORUFI06G16940 ORUFI06G16960 ORUFI06G16970 ORUFI06G17110
ORUFI06G17190 ORUFI06G17200 ORUFI06G17210 ORUFI06G17220 ORUFI06G17240 ORUFI06G17280 ORUFI06G17300 ORUFI06G17330 ORUFI06G17360 ORUFI06G17370 ORUFI06G17380 ORUFI06G17390 ORUFI06G17440 ORUFI06G17480 ORUFI06G17490 ORUFI06G17550 ORUFI06G17570 ORUFI06G17580 ORUFI06G17610 ORUFI06G17730 ORUFI06G17770 ORUFI06G17790 ORUFI06G17800 ORUFI06G17810 ORUFI06G17820
ORUFI06G17840 ORUFI06G17860 ORUFI06G17880 ORUFI06G17890 ORUFI06G17920 ORUFI06G17930 ORUFI06G17950 ORUFI06G17960 ORUFI06G18000 ORUFI06G18070 ORUFI06G18110 ORUFI06G18150 ORUFI06G18160 ORUFI06G18190 ORUFI06G18200 ORUFI06G18210 ORUFI06G18220 ORUFI06G18230 ORUFI06G18290 ORUFI06G18300 ORUFI06G18310 ORUFI06G18350 ORUFI06G18390 ORUFI06G18410 ORUFI06G18420
ORUFI06G18430 ORUFI06G18450 ORUFI06G18460 ORUFI06G18490 ORUFI06G18500 ORUFI06G18510 ORUFI06G18570 ORUFI06G18580 ORUFI06G18600 ORUFI06G18610 ORUFI06G18670 ORUFI06G18760 ORUFI06G18820 ORUFI06G18840 ORUFI06G18920 ORUFI06G18950 ORUFI06G18960 ORUFI06G18980 ORUFI06G19000 ORUFI06G19050 ORUFI06G19080 ORUFI06G19100 ORUFI06G19110 ORUFI06G19120 ORUFI06G19130
ORUFI06G19150 ORUFI06G19160 ORUFI06G19210 ORUFI06G19230 ORUFI06G19250 ORUFI06G19290 ORUFI06G19310 ORUFI06G19350 ORUFI06G19360 ORUFI06G19370 ORUFI06G19410 ORUFI06G19420 ORUFI06G19440 ORUFI06G19460 ORUFI06G19470 ORUFI06G19480 ORUFI06G19530 ORUFI06G19580 ORUFI06G19590 ORUFI06G19600 ORUFI06G19610 ORUFI06G19620 ORUFI06G19630 ORUFI06G19640 ORUFI06G19650
ORUFI06G19680 ORUFI06G19730 ORUFI06G19750 ORUFI06G19760 ORUFI06G19770 ORUFI06G19780 ORUFI06G19790 ORUFI06G19800 ORUFI06G19860 ORUFI06G19870 ORUFI06G19880 ORUFI06G19930 ORUFI06G19960 ORUFI06G20030 ORUFI06G20040 ORUFI06G20080 ORUFI06G20090 ORUFI06G20130 ORUFI06G20140 ORUFI06G20150 ORUFI06G20160 ORUFI06G20210 ORUFI06G20250 ORUFI06G20270 ORUFI06G20290
ORUFI06G20310 ORUFI06G20370 ORUFI06G20410 ORUFI06G20420 ORUFI06G20480 ORUFI06G20500 ORUFI06G20540 ORUFI06G20580 ORUFI06G20590 ORUFI06G20610 ORUFI06G20620 ORUFI06G20660 ORUFI06G20680 ORUFI06G20700 ORUFI06G20720 ORUFI06G20730 ORUFI06G20790 ORUFI06G20800 ORUFI06G20820 ORUFI06G20830 ORUFI06G20880 ORUFI06G20890 ORUFI06G21020 ORUFI06G21030 ORUFI06G21050
ORUFI06G21070 ORUFI06G21080 ORUFI06G21090 ORUFI06G21110 ORUFI06G21170 ORUFI06G21180 ORUFI06G21200 ORUFI06G21260 ORUFI06G21280 ORUFI06G21290 ORUFI06G21310 ORUFI06G21320 ORUFI06G21340 ORUFI06G21350 ORUFI06G21370 ORUFI06G21400 ORUFI06G21440 ORUFI06G21450 ORUFI06G21480 ORUFI06G21490 ORUFI06G21530 ORUFI06G21550 ORUFI06G21560 ORUFI06G21590 ORUFI06G21600
ORUFI06G21620 ORUFI06G21640 ORUFI06G21690 ORUFI06G21700 ORUFI06G21730 ORUFI06G21740 ORUFI06G21760 ORUFI06G21770 ORUFI06G21850 ORUFI06G21860 ORUFI06G21880 ORUFI06G21900 ORUFI06G21910 ORUFI06G21920 ORUFI06G21970 ORUFI06G21990 ORUFI06G22010 ORUFI06G22020 ORUFI06G22030 ORUFI06G22100 ORUFI06G22150 ORUFI06G22160 ORUFI06G22170 ORUFI06G22180 ORUFI06G22190
ORUFI06G22210 ORUFI06G22330 ORUFI06G22360 ORUFI06G22380 ORUFI06G22390 ORUFI06G22410 ORUFI06G22420 ORUFI06G22430 ORUFI06G22460 ORUFI06G22470 ORUFI06G22510 ORUFI06G22520 ORUFI06G22530 ORUFI06G22590 ORUFI06G22600 ORUFI06G22630 ORUFI06G22660 ORUFI06G22690 ORUFI06G22740 ORUFI06G22770 ORUFI06G22790 ORUFI06G22820 ORUFI06G22850 ORUFI06G22880 ORUFI06G22910
ORUFI06G22920 ORUFI06G22930 ORUFI06G22950 ORUFI06G22960 ORUFI06G22990 ORUFI06G23020 ORUFI06G23030 ORUFI06G23040 ORUFI06G23050 ORUFI06G23070 ORUFI06G23100 ORUFI06G23190 ORUFI06G23240 ORUFI06G23250 ORUFI06G23260 ORUFI06G23280 ORUFI06G23290 ORUFI06G23310 ORUFI06G23330 ORUFI06G23350 ORUFI06G23360 ORUFI06G23400 ORUFI06G23410 ORUFI06G23430 ORUFI06G23440
ORUFI06G23460 ORUFI06G23470 ORUFI06G23490 ORUFI06G23500 ORUFI06G23550 ORUFI06G23560 ORUFI06G23570 ORUFI06G23580 ORUFI06G23600 ORUFI06G23610 ORUFI06G23620 ORUFI06G23630 ORUFI06G23650 ORUFI06G23660 ORUFI06G23670 ORUFI06G23690 ORUFI06G23710 ORUFI06G23720 ORUFI06G23750 ORUFI06G23760 ORUFI06G23770 ORUFI06G23780 ORUFI06G23810 ORUFI06G23870 ORUFI06G23920
ORUFI06G23950 ORUFI06G23960 ORUFI06G23980 ORUFI06G24030 ORUFI06G24100 ORUFI06G24110 ORUFI06G24150 ORUFI06G24160 ORUFI06G24170 ORUFI06G24180 ORUFI06G24210 ORUFI06G24250 ORUFI06G24260 ORUFI06G24270 ORUFI06G24300 ORUFI06G24350 ORUFI06G24360 ORUFI06G24370 ORUFI06G24380 ORUFI06G24410 ORUFI06G24420 ORUFI06G24430 ORUFI06G24440 ORUFI06G24460 ORUFI06G24470
ORUFI06G24500 ORUFI06G24510 ORUFI06G24520 ORUFI06G24570 ORUFI06G24580 ORUFI06G24590 ORUFI06G24630 ORUFI06G24660 ORUFI06G24670 ORUFI06G24690 ORUFI06G24740 ORUFI06G24750 ORUFI06G24760 ORUFI06G24870 ORUFI06G24910 ORUFI06G24920 ORUFI06G24960 ORUFI06G24970 ORUFI06G24990 ORUFI06G25010 ORUFI06G25030 ORUFI06G25040 ORUFI06G25050 ORUFI06G25120 ORUFI06G25140
ORUFI06G25170 ORUFI06G25200 ORUFI06G25230 ORUFI06G25240 ORUFI06G25250 ORUFI06G25260 ORUFI06G25280 ORUFI06G25330 ORUFI06G25350 ORUFI06G25410 ORUFI06G25450 ORUFI06G25460 ORUFI06G25470 ORUFI06G25530 ORUFI06G25550 ORUFI06G25560 ORUFI06G25590 ORUFI06G25600 ORUFI06G25640 ORUFI06G25650 ORUFI06G25670 ORUFI06G25710 ORUFI06G25730 ORUFI06G25740 ORUFI06G25790
ORUFI06G25800 ORUFI06G25810 ORUFI06G25820 ORUFI06G25830 ORUFI06G25840 ORUFI06G25860 ORUFI06G25890 ORUFI06G25950 ORUFI06G25960 ORUFI06G26000 ORUFI06G26010 ORUFI06G26020 ORUFI06G26040 ORUFI06G26060 ORUFI06G26070 ORUFI06G26100 ORUFI06G26150 ORUFI06G26170 ORUFI06G26180 ORUFI06G26200 ORUFI06G26210 ORUFI06G26220 ORUFI06G26240 ORUFI06G26330 ORUFI06G26350
ORUFI06G26370 ORUFI06G26390 ORUFI06G26400 ORUFI06G26550 ORUFI06G26560 ORUFI06G26590 ORUFI06G26600 ORUFI06G26620 ORUFI06G26630 ORUFI06G26640 ORUFI06G26650 ORUFI06G26660 ORUFI06G26670 ORUFI06G26680 ORUFI06G26690 ORUFI06G26700 ORUFI06G26740 ORUFI06G26760 ORUFI06G26780 ORUFI06G26800 ORUFI06G26810 ORUFI06G26830 ORUFI06G26840 ORUFI06G26850 ORUFI06G26860
ORUFI06G26900 ORUFI06G26910 ORUFI06G26930 ORUFI06G26950 ORUFI06G26960 ORUFI06G27000 ORUFI06G27040 ORUFI06G27050 ORUFI06G27070 ORUFI06G27080 ORUFI06G27090 ORUFI06G27100 ORUFI06G27110 ORUFI06G27140 ORUFI06G27150 ORUFI06G27180 ORUFI06G27200 ORUFI06G27210 ORUFI06G27220 ORUFI06G27230 ORUFI06G27240 ORUFI06G27250 ORUFI06G27270 ORUFI06G27290 ORUFI06G27360
ORUFI06G27370 ORUFI06G27380 ORUFI06G27410 ORUFI06G27420 ORUFI06G27430 ORUFI06G27440 ORUFI06G27450 ORUFI06G27460 ORUFI06G27470 ORUFI06G27490 ORUFI06G27500 ORUFI06G27520 ORUFI06G27540 ORUFI06G27620 ORUFI06G27640 ORUFI06G27650 ORUFI06G27670 ORUFI06G27680 ORUFI06G27690 ORUFI06G27710 ORUFI06G27720 ORUFI06G27740 ORUFI06G27770 ORUFI06G27920 ORUFI06G27940
ORUFI06G27960 ORUFI06G27970 ORUFI06G27980 ORUFI06G28010 ORUFI06G28030 ORUFI06G28040 ORUFI06G28050 ORUFI06G28080 ORUFI06G28100 ORUFI06G28110 ORUFI06G28140 ORUFI06G28150 ORUFI06G28160 ORUFI06G28170 ORUFI06G28190 ORUFI06G28200 ORUFI06G28210 ORUFI06G28220 ORUFI06G28250 ORUFI06G28260 ORUFI06G28270 ORUFI06G28280 ORUFI06G28320 ORUFI06G28330 ORUFI06G28360
ORUFI06G28380 ORUFI06G28440 ORUFI06G28480 ORUFI06G28520 ORUFI06G28540 ORUFI06G28620 ORUFI06G28630 ORUFI06G28640 ORUFI06G28660 ORUFI06G28670 ORUFI06G28690 ORUFI06G28710 ORUFI06G28730 ORUFI06G28760 ORUFI06G28770 ORUFI06G28790 ORUFI06G28860 ORUFI06G28910 ORUFI06G28920 ORUFI06G28930 ORUFI06G28940 ORUFI06G28960 ORUFI06G28980 ORUFI06G28990 ORUFI06G29000
ORUFI06G29020 ORUFI06G29070 ORUFI06G29080 ORUFI06G29090 ORUFI06G29100 ORUFI06G29120 ORUFI06G29150 ORUFI06G29160 ORUFI06G29170 ORUFI06G29190 ORUFI06G29200 ORUFI06G29220 ORUFI06G29260 ORUFI06G29270 ORUFI06G29280 ORUFI06G29300 ORUFI06G29330 ORUFI06G29350 ORUFI06G29370 ORUFI06G29390 ORUFI06G29400 ORUFI06G29430 ORUFI06G29440 ORUFI06G29480 ORUFI06G29490
ORUFI06G29500 ORUFI06G29510 ORUFI06G29520 ORUFI06G29540 ORUFI06G29660 ORUFI06G29680 ORUFI06G29700 ORUFI06G29710 ORUFI06G29730 ORUFI06G29770 ORUFI06G29780 ORUFI06G29790 ORUFI06G29800 ORUFI06G29840 ORUFI06G29870 ORUFI06G29900 ORUFI06G29930 ORUFI06G29940 ORUFI06G29960 ORUFI06G29970 ORUFI06G30000 ORUFI06G30050 ORUFI06G30060 ORUFI06G30080 ORUFI06G30090
ORUFI06G30150 ORUFI06G30160 ORUFI06G30170 ORUFI06G30210 ORUFI06G30250 ORUFI06G30260 ORUFI06G30300 ORUFI06G30310 ORUFI06G30330 ORUFI07G00090 ORUFI07G00120 ORUFI07G00130 ORUFI07G00140 ORUFI07G00150 ORUFI07G00200 ORUFI07G00240 ORUFI07G00260 ORUFI07G00280 ORUFI07G00300 ORUFI07G00360 ORUFI07G00420 ORUFI07G00430 ORUFI07G00440 ORUFI07G00450 ORUFI07G00480
ORUFI07G00510 ORUFI07G00530 ORUFI07G00560 ORUFI07G00630 ORUFI07G00670 ORUFI07G00690 ORUFI07G00710 ORUFI07G00740 ORUFI07G00750 ORUFI07G00790 ORUFI07G00800 ORUFI07G00820 ORUFI07G00830 ORUFI07G00840 ORUFI07G00870 ORUFI07G00900 ORUFI07G00920 ORUFI07G00930 ORUFI07G00950 ORUFI07G00990 ORUFI07G01030 ORUFI07G01040 ORUFI07G01050 ORUFI07G01100 ORUFI07G01180
ORUFI07G01240 ORUFI07G01250 ORUFI07G01300 ORUFI07G01360 ORUFI07G01370 ORUFI07G01380 ORUFI07G01400 ORUFI07G01410 ORUFI07G01440 ORUFI07G01450 ORUFI07G01470 ORUFI07G01480 ORUFI07G01490 ORUFI07G01500 ORUFI07G01510 ORUFI07G01520 ORUFI07G01550 ORUFI07G01570 ORUFI07G01580 ORUFI07G01600 ORUFI07G01610 ORUFI07G01620 ORUFI07G01640 ORUFI07G01650 ORUFI07G01660
ORUFI07G01670 ORUFI07G01680 ORUFI07G01690 ORUFI07G01750 ORUFI07G01760 ORUFI07G01780 ORUFI07G01790 ORUFI07G01860 ORUFI07G01990 ORUFI07G02020 ORUFI07G02030 ORUFI07G02050 ORUFI07G02060 ORUFI07G02080 ORUFI07G02090 ORUFI07G02130 ORUFI07G02170 ORUFI07G02190 ORUFI07G02200 ORUFI07G02210 ORUFI07G02240 ORUFI07G02270 ORUFI07G02290 ORUFI07G02330 ORUFI07G02350
ORUFI07G02360 ORUFI07G02400 ORUFI07G02420 ORUFI07G02490 ORUFI07G02500 ORUFI07G02510 ORUFI07G02520 ORUFI07G02550 ORUFI07G02560 ORUFI07G02610 ORUFI07G02620 ORUFI07G02640 ORUFI07G02660 ORUFI07G02670 ORUFI07G02680 ORUFI07G02690 ORUFI07G02700 ORUFI07G02780 ORUFI07G02810 ORUFI07G02830 ORUFI07G02840 ORUFI07G02870 ORUFI07G02880 ORUFI07G02920 ORUFI07G02940
ORUFI07G02980 ORUFI07G03010 ORUFI07G03020 ORUFI07G03040 ORUFI07G03050 ORUFI07G03080 ORUFI07G03100 ORUFI07G03110 ORUFI07G03120 ORUFI07G03130 ORUFI07G03160 ORUFI07G03170 ORUFI07G03180 ORUFI07G03200 ORUFI07G03210 ORUFI07G03220 ORUFI07G03240 ORUFI07G03290 ORUFI07G03300 ORUFI07G03320 ORUFI07G03330 ORUFI07G03360 ORUFI07G03380 ORUFI07G03410 ORUFI07G03440
ORUFI07G03470 ORUFI07G03480 ORUFI07G03510 ORUFI07G03520 ORUFI07G03580 ORUFI07G03590 ORUFI07G03600 ORUFI07G03610 ORUFI07G03620 ORUFI07G03630 ORUFI07G03640 ORUFI07G03650 ORUFI07G03670 ORUFI07G03690 ORUFI07G03700 ORUFI07G03760 ORUFI07G03780 ORUFI07G03790 ORUFI07G03800 ORUFI07G03810 ORUFI07G03840 ORUFI07G03850 ORUFI07G03860 ORUFI07G03910 ORUFI07G03920
ORUFI07G03930 ORUFI07G03960 ORUFI07G03990 ORUFI07G04040 ORUFI07G04080 ORUFI07G04110 ORUFI07G04120 ORUFI07G04200 ORUFI07G04210 ORUFI07G04220 ORUFI07G04230 ORUFI07G04260 ORUFI07G04270 ORUFI07G04280 ORUFI07G04290 ORUFI07G04300 ORUFI07G04360 ORUFI07G04370 ORUFI07G04380 ORUFI07G04420 ORUFI07G04430 ORUFI07G04450 ORUFI07G04470 ORUFI07G04490 ORUFI07G04510
ORUFI07G04520 ORUFI07G04550 ORUFI07G04570 ORUFI07G04650 ORUFI07G04670 ORUFI07G04680 ORUFI07G04690 ORUFI07G04700 ORUFI07G04710 ORUFI07G04770 ORUFI07G04780 ORUFI07G04790 ORUFI07G04800 ORUFI07G04830 ORUFI07G04850 ORUFI07G04880 ORUFI07G04930 ORUFI07G04940 ORUFI07G04960 ORUFI07G04970 ORUFI07G04980 ORUFI07G05030 ORUFI07G05040 ORUFI07G05050 ORUFI07G05080
